A KEGG organism pathway
Organism: Mariniflexile litorale (Prokaryotes > Bacteria > Bacteroidota > Mariniflexile)
Projected from a reference pathway through KEGG orthologs, so not all of it need apply to this organism.
Only part of this genome's gene assignments is listed here.

## Genes
  QLS71_004790: dihydrofolate reductase [K00287; EC 1.5.1.3]
  metH (QLS71_004500): (GenBank) methionine synthase [K00548; EC 2.1.1.13]
  QLS71_004505: homocysteine S-methyltransferase family protein [K00548; EC 2.1.1.13]
  QLS71_004775: thymidylate synthase [K00560; EC 2.1.1.45]
  glyA (QLS71_000045): (GenBank) serine hydroxymethyltransferase [K00600; EC 2.1.2.1]
  QLS71_005845: 5-formyltetrahydrofolate cyclo-ligase [K01934; EC 6.3.3.2]

Name of this pathway: Folate transport and metabolism - Mariniflexile litorale
KEGG pathway mlil04981
Class: Organismal Systems > Digestive system
